A KEGG organism pathway
Organism: Podospora pseudopauciseta (Eukaryotes > Fungi > Ascomycetes > Sordariomycetes)
The steps and any description are KEGG's general ones. This genome's genes are matched to them by orthology.
Only part of this genome's gene assignments is listed here.

Reactions
- trans,trans-Farnesyl diphosphate => Presqualene diphosphate. 2 trans,trans-Farnesyl diphosphate <=> Diphosphate + Presqualene diphosphate (R00702, EC 2.5.1.21). Catalysed by farnesyl-diphosphate farnesyltransferase: ERG9 (QC763_504960).
- Presqualene diphosphate => Squalene. Presqualene diphosphate + NADPH + H+ <=> Diphosphate + Squalene + NADP+ (R02872, EC 2.5.1.21). Catalysed by farnesyl-diphosphate farnesyltransferase: ERG9.
- Squalene => (S)-2,3-Epoxysqualene. Squalene + Oxygen + [Reduced NADPH---hemoprotein reductase] <=> (S)-2,3-Epoxysqualene + [Oxidized NADPH---hemoprotein reductase] + H2O (R02874, EC 1.14.14.17). Catalysed by squalene monooxygenase: ERG1 (QC763_605940).
- trans,trans-Farnesyl diphosphate => Aristolochene. trans,trans-Farnesyl diphosphate <=> Aristolochene + Diphosphate (R02307, EC 4.2.3.9). Catalysed by aristolochene synthase: QC763_511740.

The pathway described above: Sesquiterpenoid and triterpenoid biosynthesis - Podospora pseudopauciseta
KEGG pathway ppsp00909
Class: Metabolism > Metabolism of terpenoids and polyketides
